Polypeptide chain elongation in Bifidobacterium choerinum

Class: Protein biosynthesis. Proteins placed by automatic annotation (unreviewed entries).

Other members. Genes: efp (BCHO_0457, A0A087AI11)
